Organism: Cadophora malorum. Proteins placed by automatic annotation (unreviewed entries).

Sub-pathway: sulfite from sulfate
Step 1 of 3: sulfate adenylyltransferase (EC 2.7.7.4); adenylyl-sulfate kinase (EC 2.7.1.25). Genes: MET3 (IFR04_002973, A0A8H7WFL5)
  sulfate + ATP + H(+) = adenosine 5'-phosphosulfate + diphosphate [RHEA:18133]
  adenosine 5'-phosphosulfate + ATP = 3'-phosphoadenylyl sulfate + ADP + H(+) [RHEA:24152]
Step 2 of 3: adenylyl-sulfate kinase (EC 2.7.1.25). Genes: IFR04_014827 (A0A8H7T029)
  adenosine 5'-phosphosulfate + ATP = 3'-phosphoadenylyl sulfate + ADP + H(+) [RHEA:24152]

Pathway: hydrogen sulfide biosynthesis (sulfur metabolism) in Cadophora malorum.
